Pathway: Phosphotransferase system (PTS) - Streptomyces phytohabitans
KEGG pathway spih02060
Organism: Streptomyces phytohabitans (Prokaryotes > Bacteria > Actinomycetota > Streptomyces)
Derived from the reference map by orthology, which does not show that the pathway is active here.
Only part of this genome's gene assignments is listed here.
Class: Environmental Information Processing > Membrane transport

Interactions and regulation (reference wiring, genes placed by orthology)
pfkB is linked to beta-D-Fructose 1,6-bisphosphate (relation type not given).

Genes
pfkB (ABXR15_16345): 1-phosphofructokinase [K00882; EC 2.7.1.56]
ptsP (ABXR15_00290): phosphoenolpyruvate-protein phosphotransferase (PTS system enzyme I) [K08483; EC 2.7.3.9]
